GMP biosynthesis in Allopusillimonas soli

Class: Purine metabolism. Proteins placed by automatic annotation (unreviewed entries).

Sub-pathway: GMP from XMP (L-Gln route)
Step 1 of 1: GMP synthase (glutamine-hydrolyzing) (EC 6.3.5.2). Genes: guaA (H0A68_06680, A0A853F7I4)
  XMP + L-glutamine + ATP + H2O = GMP + L-glutamate + AMP + diphosphate + 2 H(+) [RHEA:11680]
